L-valine biosynthesis in Mycolicibacterium aurum

Class: Amino-acid biosynthesis. Proteins placed by automatic annotation (unreviewed entries).

Sub-pathway: L-valine from pyruvate
Step 1 of 4: acetolactate synthase (EC 2.2.1.6). Genes: budB (NCTC10437_02197, A0A3S4S1B2), ilvH (NCTC10437_01974, A0A3S4VKI2), iolD (NCTC10437_03764, A0A3S5EJR0), mdlC_2 (NCTC10437_04975, A0A3S5EJX6), ilvB (NCTC10437_00161, A0A448IF17), ilvB1 (NCTC10437_01973, A0A448IM22), mdlC_1 (NCTC10437_04623, A0A448IYV6), oxc (NCTC10437_04671, A0A448IZE4)
  2 pyruvate + H(+) = (2S)-2-acetolactate + CO2 [RHEA:25249]
Step 2 of 4: ketol-acid reductoisomerase (NADP(+)) (EC 1.1.1.86); ketol-acid reductoisomerase [NAD(P)(+)] (EC 1.1.1.383). Genes: ilvC (NCTC10437_01975, A0A448ILT4)
  (2R)-2,3-dihydroxy-3-methylbutanoate + NADP(+) = (2S)-2-acetolactate + NADPH + H(+) [RHEA:22068]
  (2R,3R)-2,3-dihydroxy-3-methylpentanoate + NADP(+) = (S)-2-ethyl-2-hydroxy-3-oxobutanoate + NADPH + H(+) [RHEA:13493]
Step 3 of 4: dihydroxy-acid dehydratase (EC 4.2.1.9). Genes: ilvD_1 (NCTC10437_00189, A0A3S4RXD6)
  (2R,3R)-2,3-dihydroxy-3-methylpentanoate = (S)-3-methyl-2-oxopentanoate + H2O [RHEA:27694]
  (2R)-2,3-dihydroxy-3-methylbutanoate = 3-methyl-2-oxobutanoate + H2O [RHEA:24809]
Step 4 of 4: branched-chain-amino-acid transaminase (EC 2.6.1.42). Genes: ilvE_1 (NCTC10437_03459, A0A3S4S4Q5)
  L-leucine + 2-oxoglutarate = 4-methyl-2-oxopentanoate + L-glutamate [RHEA:18321]
  L-isoleucine + 2-oxoglutarate = (S)-3-methyl-2-oxopentanoate + L-glutamate [RHEA:24801]
  L-valine + 2-oxoglutarate = 3-methyl-2-oxobutanoate + L-glutamate [RHEA:24813]
